pontocerebellar hypoplasia type 1C
Mus musculus, Rat Genome Database disease ontology annotations

A pontocerebellar hypoplasia type 1 characterized by severe muscle weakness and failure to thrive apparent in the first months of life that has material basis in homozygous or compound heterozygous mutation in the EXOSC8 gene on chromosome 13q13.3.

Identifier: DOID:0112334
Synonyms: EXOSC8-RELATED CONDITION; HYPOMYELINATION WITH SPINAL MUSCULAR ATROPHY AND CEREBELLAR HYPOPLASIA; PCH1C
Parent terms: is a autosomal recessive disease; is a pontocerebellar hypoplasia type 1
Evidence codes: ISO sequence orthology

Genes annotated directly (1):
- Exosc8 (exosome component 8): ISO from OMIM; ISO from ClinVar PMID:24989451
